Purine nucleoside salvage in Methanobrevibacter woesei

Class: Purine metabolism. Proteins placed by automatic annotation (unreviewed entries).

Member: S-methyl-5'-thioinosine phosphorylase (EC 2.4.2.44). Genes: mtnP (MBBWO_13680, A0A2U1S691)
  S-methyl-5'-thioinosine + phosphate = 5-(methylsulfanyl)-alpha-D-ribose 1-phosphate + hypoxanthine [RHEA:30643]
